A KEGG organism pathway
Organism: Trueperella pyogenes TP6375 (Prokaryotes > Bacteria > Actinomycetota > Trueperella)
Derived from the reference map by orthology, which does not show that the pathway is active here.

Reaction sequence 1 (genes listed for only part of it):
Step 1: Phosphoenolpyruvate + D-Erythrose 4-phosphate => 2-Dehydro-3-deoxy-D-arabino-heptonate 7-phosphate. Phosphoenolpyruvate + D-Erythrose 4-phosphate + H2O <=> 2-Dehydro-3-deoxy-D-arabino-heptonate 7-phosphate + Orthophosphate (R01826, EC 2.5.1.54). Catalysed by 3-deoxy-7-phosphoheptulonate synthase: CQ11_01070.
Step 2: 2-Dehydro-3-deoxy-D-arabino-heptonate 7-phosphate => 3-Dehydroquinate. 2-Dehydro-3-deoxy-D-arabino-heptonate 7-phosphate <=> 3-Dehydroquinate + Orthophosphate (R03083, EC 4.2.3.4). Catalysed by shikimate kinase / 3-dehydroquinate synthase: CQ11_00675.
Step 3: 3-Dehydroquinate <=> 3-Dehydroshikimate. 3-Dehydroquinate <=> 3-Dehydroshikimate + H2O (R03084, EC 4.2.1.10). Catalysed by 3-dehydroquinate dehydratase I: CQ11_06725.
Step 4: 3-Dehydroshikimate <=> Shikimate. Reaction R02413. No gene is listed for this step.
Step 5: Shikimate => Shikimate 3-phosphate. ATP + Shikimate <=> ADP + Shikimate 3-phosphate (R02412, EC 2.7.1.71). Catalysed by shikimate kinase / 3-dehydroquinate synthase: CQ11_00675.
Step 6: Shikimate 3-phosphate <=> 5-O-(1-Carboxyvinyl)-3-phosphoshikimate. Phosphoenolpyruvate + Shikimate 3-phosphate <=> Orthophosphate + 5-O-(1-Carboxyvinyl)-3-phosphoshikimate (R03460, EC 2.5.1.19). Catalysed by 3-phosphoshikimate 1-carboxyvinyltransferase: CQ11_10090.
Step 7: 5-O-(1-Carboxyvinyl)-3-phosphoshikimate => Chorismate. 5-O-(1-Carboxyvinyl)-3-phosphoshikimate <=> Chorismate + Orthophosphate (R01714, EC 4.2.3.5). Catalysed by chorismate synthase: CQ11_00680.

Reaction sequence 2:
Step 1: Chorismate <=> Prephenate (R01715, EC 5.4.99.5). Catalysed by chorismate mutase: CQ11_02180.
Step 2: Prephenate => Phenylpyruvate. Prephenate <=> Phenylpyruvate + H2O + CO2 (R01373, EC 4.2.1.51). Catalysed by prephenate dehydratase: CQ11_08175.
Step 3: Phenylpyruvate <=> L-Phenylalanine. L-Phenylalanine + 2-Oxoglutarate <=> Phenylpyruvate + L-Glutamate (R00694, EC 2.6.1.1, 2.6.1.9). Catalysed by aspartate aminotransferase: CQ11_04870; histidinol-phosphate aminotransferase: CQ11_02680, CQ11_06770.

Reaction sequence 3:
Step 1: Chorismate <=> Prephenate. Reaction R01715 (CQ11_02180), as in step 1 of reaction sequence 2.
Step 2: Prephenate <=> 3-(4-Hydroxyphenyl)pyruvate. Prephenate + NAD+ <=> 3-(4-Hydroxyphenyl)pyruvate + CO2 + NADH + H+ (R01728, EC 1.3.1.12). Catalysed by prephenate dehydrogenase: CQ11_00490.
Step 3: 3-(4-Hydroxyphenyl)pyruvate <=> L-Tyrosine. L-Tyrosine + 2-Oxoglutarate <=> 3-(4-Hydroxyphenyl)pyruvate + L-Glutamate (R00734, EC 2.6.1.1, 2.6.1.9). Catalysed by aspartate aminotransferase: CQ11_04870; histidinol-phosphate aminotransferase: CQ11_02680, CQ11_06770.

Further reactions:
- N-(5-Phospho-D-ribosyl)anthranilate <=> 1-(2-Carboxyphenylamino)-1-deoxy-D-ribulose 5-phosphate (R03509, EC 5.3.1.24). Catalysed by phosphoribosyl isomerase A: CQ11_02660.
- Indoleglycerol phosphate <=> L-Tryptophan. L-Serine + Indoleglycerol phosphate <=> L-Tryptophan + D-Glyceraldehyde 3-phosphate + H2O (R02722, EC 4.2.1.20). Catalysed by tryptophan synthase beta chain: CQ11_03085.
- L-Arogenate => L-Phenylalanine. L-Arogenate <=> L-Phenylalanine + H2O + CO2 (R00691, EC 4.2.1.51). Catalysed by prephenate dehydratase: CQ11_08175.
- Indoleglycerol phosphate <=> Indole. Indoleglycerol phosphate <=> Indole + D-Glyceraldehyde 3-phosphate (R02340, EC 4.2.1.20). Catalysed by tryptophan synthase beta chain: CQ11_03085.
- Indole => L-Tryptophan. L-Serine + Indole <=> L-Tryptophan + H2O (R00674, EC 4.2.1.20). Catalysed by tryptophan synthase beta chain: CQ11_03085.

This pathway is Phenylalanine, tyrosine and tryptophan biosynthesis - Trueperella pyogenes TP6375.
KEGG pathway tpy00400
Class: Metabolism > Amino acid metabolism
